Organism: Victivallis lenta. Proteins placed by automatic annotation (unreviewed entries).

Sub-pathway: D-glyceraldehyde 3-phosphate and acetaldehyde from 2-deoxy-alpha-D-ribose 1-phosphate
Step 2 of 2: deoxyribose-phosphate aldolase (EC 4.1.2.4). Genes: deoC (FYJ85_08595, A0A844G0D4)
  2-deoxy-D-ribose 5-phosphate = D-glyceraldehyde 3-phosphate + acetaldehyde [RHEA:12821]

Pathway: 2-deoxy-D-ribose 1-phosphate degradation (carbohydrate degradation) in Victivallis lenta.
